Pathway: Fatty acid biosynthesis - Lepisosteus oculatus (spotted gar)
KEGG pathway loc00061
Organism: Lepisosteus oculatus (spotted gar) (Eukaryotes > Animals > Fishes > other Actinopterygii)
Derived from the reference map by orthology, which does not show that the pathway is active here.
Class: Metabolism > Lipid metabolism

Fatty acid biosynthesis, elongation (module M00083, complete in this genome):
(1) Acetyl-[acyl-carrier protein] + Malonyl-[acyl-carrier protein] => Acetoacetyl-[acp]. Acetyl-[acyl-carrier protein] + Malonyl-[acyl-carrier protein] <=> Acetoacetyl-[acp] + CO2 + Acyl-carrier protein (R04355, EC 2.3.1.179, 2.3.1.85). Catalysed by fatty acid synthase, animal type: fasn (102685951); 3-oxoacyl-[acyl-carrier-protein] synthase II: oxsm (102691692).
(2) Acetoacetyl-[acp] <=> (3R)-3-Hydroxybutanoyl-[acyl-carrier protein]. (3R)-3-Hydroxybutanoyl-[acyl-carrier protein] + NADP+ <=> Acetoacetyl-[acp] + NADPH + H+ (R04533, EC 2.3.1.85, 1.1.1.-). Catalysed by fatty acid synthase, animal type: fasn; carbonyl reductase 4 / 3-oxoacyl-[acyl-carrier protein] reductase beta subunit: cbr4 (102692274).
(3) (3R)-3-Hydroxybutanoyl-[acyl-carrier protein] <=> But-2-enoyl-[acyl-carrier protein]. (3R)-3-Hydroxybutanoyl-[acyl-carrier protein] <=> But-2-enoyl-[acyl-carrier protein] + H2O (R04428, EC 2.3.1.85, 4.2.1.-). Catalysed by fatty acid synthase, animal type: fasn; 3-hydroxyacyl-thioester dehydratase, animal type: 107077419.
(4) But-2-enoyl-[acyl-carrier protein] <=> Butyryl-[acp]. Butyryl-[acp] + NADP+ <=> But-2-enoyl-[acyl-carrier protein] + NADPH + H+ (R04430, EC 2.3.1.85, 1.3.1.-). Catalysed by fatty acid synthase, animal type: fasn; mitochondrial enoyl-[acyl-carrier protein] reductase / trans-2-enoyl-CoA reductase: 102686596, mecr (102687891).
(5) Butyryl-[acp] + Malonyl-[acyl-carrier protein] => 3-Oxohexanoyl-[acp]. Butyryl-[acp] + Malonyl-[acyl-carrier protein] <=> 3-Oxohexanoyl-[acp] + CO2 + Acyl-carrier protein (R04952, EC 2.3.1.179, 2.3.1.85). Catalysed by fatty acid synthase, animal type: fasn; 3-oxoacyl-[acyl-carrier-protein] synthase II: oxsm.
(6) 3-Oxohexanoyl-[acp] <=> (3R)-3-Hydroxyhexanoyl-[acyl-carrier protein]. (3R)-3-Hydroxyhexanoyl-[acyl-carrier protein] + NADP+ <=> 3-Oxohexanoyl-[acp] + NADPH + H+ (R04953, EC 2.3.1.85, 1.1.1.-). Catalysed by fatty acid synthase, animal type: fasn; carbonyl reductase 4 / 3-oxoacyl-[acyl-carrier protein] reductase beta subunit: cbr4.
(7) (3R)-3-Hydroxyhexanoyl-[acyl-carrier protein] <=> trans-Hex-2-enoyl-[acp]. (3R)-3-Hydroxyhexanoyl-[acyl-carrier protein] <=> trans-Hex-2-enoyl-[acp] + H2O (R04954, EC 2.3.1.85, 4.2.1.-). Catalysed by fatty acid synthase, animal type: fasn; 3-hydroxyacyl-thioester dehydratase, animal type: 107077419.
(8) trans-Hex-2-enoyl-[acp] <=> Hexanoyl-[acp]. Hexanoyl-[acp] + NADP+ <=> trans-Hex-2-enoyl-[acp] + NADPH + H+ (R04956, EC 2.3.1.85, 1.3.1.-). Catalysed by fatty acid synthase, animal type: fasn; mitochondrial enoyl-[acyl-carrier protein] reductase / trans-2-enoyl-CoA reductase: 102686596, mecr.
(9) Hexanoyl-[acp] + Malonyl-[acyl-carrier protein] => 3-Oxooctanoyl-[acp]. Hexanoyl-[acp] + Malonyl-[acyl-carrier protein] <=> 3-Oxooctanoyl-[acp] + CO2 + Acyl-carrier protein (R04957, EC 2.3.1.179, 2.3.1.85). Catalysed by fatty acid synthase, animal type: fasn; 3-oxoacyl-[acyl-carrier-protein] synthase II: oxsm.
(10) 3-Oxooctanoyl-[acp] <=> (3R)-3-Hydroxyoctanoyl-[acyl-carrier protein]. (3R)-3-Hydroxyoctanoyl-[acyl-carrier protein] + NADP+ <=> 3-Oxooctanoyl-[acp] + NADPH + H+ (R04536, EC 2.3.1.85, 1.1.1.-). Catalysed by fatty acid synthase, animal type: fasn; carbonyl reductase 4 / 3-oxoacyl-[acyl-carrier protein] reductase beta subunit: cbr4.
(11) (3R)-3-Hydroxyoctanoyl-[acyl-carrier protein] <=> trans-Oct-2-enoyl-[acp]. (3R)-3-Hydroxyoctanoyl-[acyl-carrier protein] <=> trans-Oct-2-enoyl-[acp] + H2O (R04537, EC 2.3.1.85, 4.2.1.-). Catalysed by fatty acid synthase, animal type: fasn; 3-hydroxyacyl-thioester dehydratase, animal type: 107077419.
(12) trans-Oct-2-enoyl-[acp] <=> Octanoyl-[acp]. Octanoyl-[acp] + NADP+ <=> trans-Oct-2-enoyl-[acp] + NADPH + H+ (R04959, EC 2.3.1.85, 1.3.1.-). Catalysed by fatty acid synthase, animal type: fasn; mitochondrial enoyl-[acyl-carrier protein] reductase / trans-2-enoyl-CoA reductase: 102686596, mecr.
(13) Octanoyl-[acp] + Malonyl-[acyl-carrier protein] => 3-Oxodecanoyl-[acp]. Octanoyl-[acp] + Malonyl-[acyl-carrier protein] <=> 3-Oxodecanoyl-[acp] + CO2 + Acyl-carrier protein (R04960, EC 2.3.1.179, 2.3.1.85). Catalysed by fatty acid synthase, animal type: fasn; 3-oxoacyl-[acyl-carrier-protein] synthase II: oxsm.
(14) 3-Oxodecanoyl-[acp] <=> (3R)-3-Hydroxydecanoyl-[acyl-carrier protein]. (3R)-3-Hydroxydecanoyl-[acyl-carrier protein] + NADP+ <=> 3-Oxodecanoyl-[acp] + NADPH (R04534, EC 2.3.1.85, 1.1.1.-). Catalysed by fatty acid synthase, animal type: fasn; carbonyl reductase 4 / 3-oxoacyl-[acyl-carrier protein] reductase beta subunit: cbr4.
(15) (3R)-3-Hydroxydecanoyl-[acyl-carrier protein] <=> trans-Dec-2-enoyl-[acp]. (3R)-3-Hydroxydecanoyl-[acyl-carrier protein] <=> trans-Dec-2-enoyl-[acp] + H2O (R04535, EC 2.3.1.85, 4.2.1.-). Catalysed by fatty acid synthase, animal type: fasn; 3-hydroxyacyl-thioester dehydratase, animal type: 107077419.
(16) trans-Dec-2-enoyl-[acp] <=> Decanoyl-[acp]. Decanoyl-[acp] + NADP+ <=> trans-Dec-2-enoyl-[acp] + NADPH + H+ (R04962, EC 2.3.1.85, 1.3.1.-). Catalysed by fatty acid synthase, animal type: fasn; mitochondrial enoyl-[acyl-carrier protein] reductase / trans-2-enoyl-CoA reductase: 102686596, mecr.
(17) Decanoyl-[acp] + Malonyl-[acyl-carrier protein] => 3-Oxododecanoyl-[acp]. Decanoyl-[acp] + Malonyl-[acyl-carrier protein] <=> 3-Oxododecanoyl-[acp] + CO2 + Acyl-carrier protein (R04963, EC 2.3.1.179, 2.3.1.85). Catalysed by fatty acid synthase, animal type: fasn; 3-oxoacyl-[acyl-carrier-protein] synthase II: oxsm.
(18) 3-Oxododecanoyl-[acp] <=> (3R)-3-Hydroxydodecanoyl-[acyl-carrier protein]. (3R)-3-Hydroxydodecanoyl-[acyl-carrier protein] + NADP+ <=> 3-Oxododecanoyl-[acp] + NADPH + H+ (R04964, EC 2.3.1.85, 1.1.1.-). Catalysed by fatty acid synthase, animal type: fasn; carbonyl reductase 4 / 3-oxoacyl-[acyl-carrier protein] reductase beta subunit: cbr4.
(19) (3R)-3-Hydroxydodecanoyl-[acyl-carrier protein] <=> trans-Dodec-2-enoyl-[acp]. (3R)-3-Hydroxydodecanoyl-[acyl-carrier protein] <=> trans-Dodec-2-enoyl-[acp] + H2O (R04965, EC 2.3.1.85, 4.2.1.-). Catalysed by fatty acid synthase, animal type: fasn; 3-hydroxyacyl-thioester dehydratase, animal type: 107077419.
(20) trans-Dodec-2-enoyl-[acp] <=> Dodecanoyl-[acyl-carrier protein]. Dodecanoyl-[acyl-carrier protein] + NADP+ <=> trans-Dodec-2-enoyl-[acp] + NADPH + H+ (R04725, EC 2.3.1.85, 1.3.1.-). Catalysed by fatty acid synthase, animal type: fasn; mitochondrial enoyl-[acyl-carrier protein] reductase / trans-2-enoyl-CoA reductase: 102686596, mecr.
(21) Dodecanoyl-[acyl-carrier protein] + Malonyl-[acyl-carrier protein] => 3-Oxotetradecanoyl-[acp]. Dodecanoyl-[acyl-carrier protein] + Malonyl-[acyl-carrier protein] <=> 3-Oxotetradecanoyl-[acp] + CO2 + Acyl-carrier protein (R04726, EC 2.3.1.179, 2.3.1.85). Catalysed by fatty acid synthase, animal type: fasn; 3-oxoacyl-[acyl-carrier-protein] synthase II: oxsm.
(22) 3-Oxotetradecanoyl-[acp] <=> (3R)-3-Hydroxytetradecanoyl-[acyl-carrier protein]. (3R)-3-Hydroxytetradecanoyl-[acyl-carrier protein] + NADP+ <=> 3-Oxotetradecanoyl-[acp] + NADPH + H+ (R04566, EC 2.3.1.85, 1.1.1.-). Catalysed by fatty acid synthase, animal type: fasn; carbonyl reductase 4 / 3-oxoacyl-[acyl-carrier protein] reductase beta subunit: cbr4.
(23) (3R)-3-Hydroxytetradecanoyl-[acyl-carrier protein] <=> trans-Tetradec-2-enoyl-[acp]. (3R)-3-Hydroxytetradecanoyl-[acyl-carrier protein] <=> trans-Tetradec-2-enoyl-[acp] + H2O (R04568, EC 2.3.1.85, 4.2.1.-). Catalysed by fatty acid synthase, animal type: fasn; 3-hydroxyacyl-thioester dehydratase, animal type: 107077419.
(24) trans-Tetradec-2-enoyl-[acp] <=> Tetradecanoyl-[acp]. Tetradecanoyl-[acp] + NADP+ <=> trans-Tetradec-2-enoyl-[acp] + NADPH + H+ (R04967, EC 2.3.1.85, 1.3.1.-). Catalysed by fatty acid synthase, animal type: fasn; mitochondrial enoyl-[acyl-carrier protein] reductase / trans-2-enoyl-CoA reductase: 102686596, mecr.
(25) Tetradecanoyl-[acp] + Malonyl-[acyl-carrier protein] => 3-Oxohexadecanoyl-[acp]. Tetradecanoyl-[acp] + Malonyl-[acyl-carrier protein] <=> 3-Oxohexadecanoyl-[acp] + CO2 + Acyl-carrier protein (R04968, EC 2.3.1.179, 2.3.1.85). Catalysed by fatty acid synthase, animal type: fasn; 3-oxoacyl-[acyl-carrier-protein] synthase II: oxsm.
(26) 3-Oxohexadecanoyl-[acp] <=> (3R)-3-Hydroxypalmitoyl-[acyl-carrier protein]. (3R)-3-Hydroxypalmitoyl-[acyl-carrier protein] + NADP+ <=> 3-Oxohexadecanoyl-[acp] + NADPH + H+ (R04543, EC 2.3.1.85, 1.1.1.-). Catalysed by fatty acid synthase, animal type: fasn; carbonyl reductase 4 / 3-oxoacyl-[acyl-carrier protein] reductase beta subunit: cbr4.
(27) (3R)-3-Hydroxypalmitoyl-[acyl-carrier protein] <=> trans-Hexadec-2-enoyl-[acp]. (3R)-3-Hydroxypalmitoyl-[acyl-carrier protein] <=> trans-Hexadec-2-enoyl-[acp] + H2O (R04544, EC 2.3.1.85, 4.2.1.-). Catalysed by fatty acid synthase, animal type: fasn; 3-hydroxyacyl-thioester dehydratase, animal type: 107077419.
(28) trans-Hexadec-2-enoyl-[acp] <=> Hexadecanoyl-[acp]. Hexadecanoyl-[acp] + NADP+ <=> trans-Hexadec-2-enoyl-[acp] + NADPH + H+ (R04970, EC 2.3.1.85, 1.3.1.-). Catalysed by fatty acid synthase, animal type: fasn; mitochondrial enoyl-[acyl-carrier protein] reductase / trans-2-enoyl-CoA reductase: 102686596, mecr.

Fatty acid biosynthesis, initiation (module M00082, complete in this genome):
(1) Acetyl-CoA <=> Malonyl-CoA. ATP + Acetyl-CoA + HCO3- <=> ADP + Orthophosphate + Malonyl-CoA (R00742, EC 6.4.1.2). Catalysed by acetyl-CoA carboxylase / biotin carboxylase 2: acacb (102687665); acetyl-CoA carboxylase / biotin carboxylase 1: acaca (102686789).
(2) Malonyl-CoA => Malonyl-[acyl-carrier protein]. Malonyl-CoA + Acyl-carrier protein <=> CoA + Malonyl-[acyl-carrier protein] (R01626, EC 2.3.1.39, 2.3.1.85). Catalysed by [acyl-carrier-protein] S-malonyltransferase: mcat (102687285); fatty acid synthase, animal type: fasn.
(3) From the substrate of step 1: Acetyl-CoA => Acetyl-[acyl-carrier protein]. Acetyl-CoA + Acyl-carrier protein <=> CoA + Acetyl-[acyl-carrier protein] (R01624, EC 2.3.1.85). Catalysed by fatty acid synthase, animal type: fasn.
(4) Acetyl-[acyl-carrier protein] + Malonyl-[acyl-carrier protein] => Acetoacetyl-[acp]. Reaction R04355 (fasn, oxsm), as in step 1 of module M00083.

Further reactions:
- Hexadecanoic acid => Palmitoyl-CoA. ATP + Hexadecanoic acid + CoA <=> AMP + Palmitoyl-CoA + Diphosphate (R01280, EC 6.2.1.3). Catalysed by long-chain-fatty-acid---CoA ligase: acsl4a (102683523), acsl3a (102685758), acsl2 (102689444), acsl5 (102693212), acsl6 (102694746), acsl1a (102699137); long-chain-fatty-acid---CoA ligase: acsbg1 (102683915), 102684444, acsbg2 (102694442).
- Acyl-[acyl-carrier protein] + Malonyl-[acyl-carrier protein] => 3-Oxoacyl-[acyl-carrier protein]. Acyl-[acyl-carrier protein] + Malonyl-[acyl-carrier protein] <=> 3-Oxoacyl-[acyl-carrier protein] + CO2 + Acyl-carrier protein (R02768, EC 2.3.1.179). Catalysed by 3-oxoacyl-[acyl-carrier-protein] synthase II: oxsm.
- 3-Oxoacyl-[acyl-carrier protein] <=> (3R)-3-Hydroxyacyl-[acyl-carrier protein]. (3R)-3-Hydroxyacyl-[acyl-carrier protein] + NADP+ <=> 3-Oxoacyl-[acyl-carrier protein] + NADPH + H+ (R02767, EC 1.1.1.-). Catalysed by carbonyl reductase 4 / 3-oxoacyl-[acyl-carrier protein] reductase beta subunit: cbr4.
- (3R)-3-Hydroxyacyl-[acyl-carrier protein] <=> trans-2,3-Dehydroacyl-[acyl-carrier protein]. (3R)-3-Hydroxyacyl-[acyl-carrier protein] <=> trans-2,3-Dehydroacyl-[acyl-carrier protein] + H2O (R10208, EC 4.2.1.-). Catalysed by 3-hydroxyacyl-thioester dehydratase, animal type: 107077419.
- trans-2,3-Dehydroacyl-[acyl-carrier protein] <=> Acyl-[acyl-carrier protein]. Acyl-[acyl-carrier protein] + NADP+ <=> trans-2,3-Dehydroacyl-[acyl-carrier protein] + NADPH + H+ (R01404, EC 1.3.1.-). Catalysed by fatty acid synthase, animal type: fasn; mitochondrial enoyl-[acyl-carrier protein] reductase / trans-2-enoyl-CoA reductase: 102686596, mecr.
- Hexadecanoyl-[acp] + Malonyl-[acyl-carrier protein] => 3-Oxostearoyl-[acp]. Hexadecanoyl-[acp] + Malonyl-[acyl-carrier protein] <=> 3-Oxostearoyl-[acp] + Acyl-carrier protein + CO2 (R07762, EC 2.3.1.179). Catalysed by 3-oxoacyl-[acyl-carrier-protein] synthase II: oxsm.
- Octanoyl-[acp] => Octanoic acid. Octanoyl-[acp] + H2O <=> Acyl-carrier protein + Octanoic acid (R08157, EC 3.1.2.21). Catalysed by medium-chain acyl-[acyl-carrier-protein] hydrolase: olah (102684274).
- Decanoyl-[acp] => Decanoic acid. Decanoyl-[acp] + H2O <=> Acyl-carrier protein + Decanoic acid (R08158, EC 3.1.2.21). Catalysed by medium-chain acyl-[acyl-carrier-protein] hydrolase: olah.
- Dodecanoyl-[acyl-carrier protein] => Dodecanoic acid. Dodecanoyl-[acyl-carrier protein] + H2O <=> Acyl-carrier protein + Dodecanoic acid (R04014, EC 3.1.2.21). Catalysed by medium-chain acyl-[acyl-carrier-protein] hydrolase: olah.
- Tetradecanoyl-[acp] => Tetradecanoic acid. Tetradecanoyl-[acp] + H2O <=> Acyl-carrier protein + Tetradecanoic acid (R08159, EC 3.1.2.14). Catalysed by fatty acid synthase, animal type: fasn.
- Hexadecanoyl-[acp] => Hexadecanoic acid. Hexadecanoyl-[acp] + H2O <=> Acyl-carrier protein + Hexadecanoic acid (R01706, EC 2.3.1.85). Catalysed by fatty acid synthase, animal type: fasn.
- Malonyl-CoA + Acetyl-CoA => Long-chain fatty acid. Acetyl-CoA + n Malonyl-CoA + 2n NADPH + 2n H+ <=> Long-chain fatty acid + n CO2 + 2n NADP+ + (n+1) CoA + n H2O (R05188, EC 2.3.1.85). Catalysed by fatty acid synthase, animal type: fasn.
- Long-chain fatty acid => Long-chain acyl-CoA. ATP + Long-chain fatty acid + CoA <=> AMP + Diphosphate + Long-chain acyl-CoA (R00390, EC 6.2.1.3). Catalysed by long-chain-fatty-acid---CoA ligase: acsl4a, acsl3a, acsl2, acsl5, acsl6, acsl1a; long-chain-fatty-acid---CoA ligase: acsbg1, 102684444, acsbg2.
- Malonate => Malonyl-CoA. ATP + Malonate + CoA <=> AMP + Diphosphate + Malonyl-CoA (R12300, EC 6.2.1.76, 6.2.1.-). Catalysed by malonyl-CoA/methylmalonyl-CoA synthetase: acsf3 (102693053).
- Long-chain acyl-[acyl-carrier protein] => Long-chain fatty acid. Long-chain acyl-[acyl-carrier protein] + H2O <=> Acyl-carrier protein + Long-chain fatty acid (R12329, EC 3.1.2.21). Catalysed by medium-chain acyl-[acyl-carrier-protein] hydrolase: olah.

Modules complete in this genome:
- beta-Oxidation, acyl-CoA synthesis (M00086)
- Fatty acid biosynthesis, initiation (M00082)
- Fatty acid biosynthesis, elongation (M00083)
